Peptidoglycan biosynthesis - Mycolicibacterium sediminis
KEGG pathway msei00550
Organism: Mycolicibacterium sediminis (Prokaryotes > Bacteria > Actinomycetota > Mycolicibacterium)
Projected from a reference pathway through KEGG orthologs, so not all of it need apply to this organism.
Class: Metabolism > Glycan biosynthesis and metabolism

Reactions:
UDP-N-acetyl-alpha-D-glucosamine => UDP-N-acetyl-3-(1-carboxyvinyl)-D-glucosamine. Phosphoenolpyruvate + UDP-N-acetyl-alpha-D-glucosamine <=> UDP-N-acetyl-3-(1-carboxyvinyl)-D-glucosamine + Orthophosphate (R00660, EC 2.5.1.7). Catalysed by UDP-N-acetylglucosamine 1-carboxyvinyltransferase: murA (MSEDJ_51930).
UDP-N-acetyl-3-(1-carboxyvinyl)-D-glucosamine => UDP-N-acetylmuramate. UDP-N-acetylmuramate + NAD+ <=> UDP-N-acetyl-3-(1-carboxyvinyl)-D-glucosamine + NADH + H+ (R03191, EC 1.3.1.98). Catalysed by UDP-N-acetylmuramate dehydrogenase: murB (MSEDJ_20050).
UDP-N-acetylmuramate => UDP-N-acetylmuramoyl-L-alanine. ATP + UDP-N-acetylmuramate + L-Alanine <=> ADP + Orthophosphate + UDP-N-acetylmuramoyl-L-alanine (R03193, EC 6.3.2.8). Catalysed by UDP-N-acetylmuramate--alanine ligase: murC (MSEDJ_46250).
UDP-N-acetylmuramoyl-L-alanine => UDP-N-acetylmuramoyl-L-alanyl-D-glutamate. ATP + UDP-N-acetylmuramoyl-L-alanine + D-Glutamate <=> ADP + Orthophosphate + UDP-N-acetylmuramoyl-L-alanyl-D-glutamate (R02783, EC 6.3.2.9). Catalysed by UDP-N-acetylmuramoylalanine--D-glutamate ligase: murD (MSEDJ_37830).
UDP-N-acetylmuramoyl-L-alanyl-gamma-D-glutamyl-L-lysine + D-Alanyl-D-alanine => UDPMurNAc(oyl-L-Ala-D-gamma-Glu-L-Lys-D-Ala-D-Ala). ATP + UDP-N-acetylmuramoyl-L-alanyl-gamma-D-glutamyl-L-lysine + D-Alanyl-D-alanine <=> ADP + Orthophosphate + UDPMurNAc(oyl-L-Ala-D-gamma-Glu-L-Lys-D-Ala-D-Ala) (R04573, EC 6.3.2.10). Catalysed by UDP-N-acetylmuramoyl-tripeptide--D-alanyl-D-alanine ligase: murF (MSEDJ_46290).
UDPMurNAc(oyl-L-Ala-D-gamma-Glu-L-Lys-D-Ala-D-Ala) + di-trans,poly-cis-Undecaprenyl phosphate => MurAc(oyl-L-Ala-D-gamma-Glu-L-Lys-D-Ala-D-Ala)-diphospho-undecaprenol. UDPMurNAc(oyl-L-Ala-D-gamma-Glu-L-Lys-D-Ala-D-Ala) + di-trans,poly-cis-Undecaprenyl phosphate <=> UMP + MurAc(oyl-L-Ala-D-gamma-Glu-L-Lys-D-Ala-D-Ala)-diphospho-undecaprenol (R05629, EC 2.7.8.13). Catalysed by phospho-N-acetylmuramoyl-pentapeptide-transferase: mraY (MSEDJ_46280).
MurAc(oyl-L-Ala-D-gamma-Glu-L-Lys-D-Ala-D-Ala)-diphospho-undecaprenol => Undecaprenyl-diphospho-N-acetylmuramoyl-(N-acetylglucosamine)-L-alanyl-gamma-D-glutamyl-L-lysyl-D-alanyl-D-alanine. MurAc(oyl-L-Ala-D-gamma-Glu-L-Lys-D-Ala-D-Ala)-diphospho-undecaprenol + UDP-N-acetyl-alpha-D-glucosamine <=> Undecaprenyl-diphospho-N-acetylmuramoyl-(N-acetylglucosamine)-L-alanyl-gamma-D-glutamyl-L-lysyl-D-alanyl-D-alanine + UDP (R05662, EC 2.4.1.227). Catalysed by UDP-N-acetylglucosamine--N-acetylmuramyl-(pentapeptide) pyrophosphoryl-undecaprenol N-acetylglucosamine transferase: murG (MSEDJ_46260).
Undecaprenyl-diphospho-N-acetylmuramoyl-(N-acetylglucosamine)-L-alanyl-gamma-D-glutamyl-L-lysyl-D-alanyl-D-alanine => Undecaprenyl-diphospho-N-acetylmuramoyl-(N-acetylglucosamine)-L-alanyl-D-isoglutaminyl-L-lysyl-D-alanyl-D-alanine. ATP + Undecaprenyl-diphospho-N-acetylmuramoyl-(N-acetylglucosamine)-L-alanyl-gamma-D-glutamyl-L-lysyl-D-alanyl-D-alanine + Ammonia <=> ADP + Orthophosphate + Undecaprenyl-diphospho-N-acetylmuramoyl-(N-acetylglucosamine)-L-alanyl-D-isoglutaminyl-L-lysyl-D-alanyl-D-alanine (R05030, EC 6.3.5.13). Catalysed by lipid II isoglutaminyl synthase (glutamine-hydrolysing): MSEDJ_05110; lipid II isoglutaminyl synthase (glutamine-hydrolysing): MSEDJ_05100.
UDP-N-acetylmuramoyl-L-alanyl-D-glutamate => UDP-N-acetylmuramoyl-L-alanyl-gamma-D-glutamyl-meso-2,6-diaminopimelate. ATP + UDP-N-acetylmuramoyl-L-alanyl-D-glutamate + meso-2,6-Diaminoheptanedioate <=> ADP + Orthophosphate + UDP-N-acetylmuramoyl-L-alanyl-gamma-D-glutamyl-meso-2,6-diaminopimelate (R02788, EC 6.3.2.13). Catalysed by UDP-N-acetylmuramoyl-L-alanyl-D-glutamate--2,6-diaminopimelate ligase: murE (MSEDJ_46300).
UDP-N-acetylmuramoyl-L-alanyl-gamma-D-glutamyl-meso-2,6-diaminopimelate + D-Alanyl-D-alanine => UDP-N-acetylmuramoyl-L-alanyl-D-glutamyl-6-carboxy-L-lysyl-D-alanyl-D-alanine. ATP + UDP-N-acetylmuramoyl-L-alanyl-gamma-D-glutamyl-meso-2,6-diaminopimelate + D-Alanyl-D-alanine <=> ADP + Orthophosphate + UDP-N-acetylmuramoyl-L-alanyl-D-glutamyl-6-carboxy-L-lysyl-D-alanyl-D-alanine (R04617, EC 6.3.2.10). Catalysed by UDP-N-acetylmuramoyl-tripeptide--D-alanyl-D-alanine ligase: murF.
UDP-N-acetylmuramoyl-L-alanyl-D-glutamyl-6-carboxy-L-lysyl-D-alanyl-D-alanine + di-trans,poly-cis-Undecaprenyl phosphate => Undecaprenyl-diphospho-N-acetylmuramoyl-L-alanyl-D-glutamyl-meso-2,6-diaminopimeloyl-D-alanyl-D-alanine. UDP-N-acetylmuramoyl-L-alanyl-D-glutamyl-6-carboxy-L-lysyl-D-alanyl-D-alanine + di-trans,poly-cis-Undecaprenyl phosphate <=> UMP + Undecaprenyl-diphospho-N-acetylmuramoyl-L-alanyl-D-glutamyl-meso-2,6-diaminopimeloyl-D-alanyl-D-alanine (R05630, EC 2.7.8.13). Catalysed by phospho-N-acetylmuramoyl-pentapeptide-transferase: mraY.
Undecaprenyl-diphospho-N-acetylmuramoyl-L-alanyl-D-glutamyl-meso-2,6-diaminopimeloyl-D-alanyl-D-alanine => Undecaprenyl-diphospho-N-acetylmuramoyl-(N-acetylglucosamine)-L-alanyl-D-glutamyl-meso-2,6-diaminopimeloyl-D-alanyl-D-alanine. Undecaprenyl-diphospho-N-acetylmuramoyl-L-alanyl-D-glutamyl-meso-2,6-diaminopimeloyl-D-alanyl-D-alanine + UDP-N-acetyl-alpha-D-glucosamine <=> Undecaprenyl-diphospho-N-acetylmuramoyl-(N-acetylglucosamine)-L-alanyl-D-glutamyl-meso-2,6-diaminopimeloyl-D-alanyl-D-alanine + UDP (R05032, EC 2.4.1.227). Catalysed by UDP-N-acetylglucosamine--N-acetylmuramyl-(pentapeptide) pyrophosphoryl-undecaprenol N-acetylglucosamine transferase: murG.
UDP-N-acetyl-alpha-D-muramoyl-L-alanyl-L-glutamate => UDP-N-acetylmuramoyl-L-alanyl-D-glutamate. ATP + UDP-N-acetyl-alpha-D-muramoyl-L-alanyl-L-glutamate + H2O <=> AMP + Diphosphate + UDP-N-acetylmuramoyl-L-alanyl-D-glutamate (R12271, EC 5.1.1.23). Catalysed by UDP-N-acetyl-alpha-D-muramoyl-L-alanyl-L-glutamate epimerase: MSEDJ_37820.
UDP-N-acetyl-3-(1-carboxyvinyl)-D-glucosamine => UDP-N-acetylmuramate. UDP-N-acetylmuramate + NADP+ <=> UDP-N-acetyl-3-(1-carboxyvinyl)-D-glucosamine + NADPH + H+ (R03192, EC 1.3.1.98). Catalysed by UDP-N-acetylmuramate dehydrogenase: murB.
D-Alanine <=> D-Alanyl-D-alanine. ATP + 2 D-Alanine <=> ADP + Orthophosphate + D-Alanyl-D-alanine (R01150, EC 6.3.2.4). Catalysed by D-alanine-D-alanine ligase: MSEDJ_27570, ddl (MSEDJ_33500).
di-trans,poly-cis-Undecaprenyl diphosphate => di-trans,poly-cis-Undecaprenyl phosphate. di-trans,poly-cis-Undecaprenyl diphosphate + H2O <=> di-trans,poly-cis-Undecaprenyl phosphate + Orthophosphate (R05627, EC 3.6.1.27). Catalysed by undecaprenyl-diphosphatase: uppP (MSEDJ_45950).

Other genes on the map:
pbpB (MSEDJ_46320): penicillin-binding protein PbpB [K03587; EC 3.4.16.4]
MSEDJ_13130: cell division protein FtsW [K03588; EC 2.4.99.28]
ftsW (MSEDJ_46270): cell division protein FtsW [K03588; EC 2.4.99.28]
pbpA (MSEDJ_13120): penicillin-binding protein A [K05364]
MSEDJ_25620: D-alanyl-D-alanine carboxypeptidase [K07258; EC 3.4.16.4]
MSEDJ_33890: D-alanyl-D-alanine carboxypeptidase [K07258; EC 3.4.16.4]
MSEDJ_33900: D-alanyl-D-alanine carboxypeptidase [K07258; EC 3.4.16.4]
dacB (MSEDJ_03100): D-alanyl-D-alanine carboxypeptidase [K07259; EC 3.4.16.4, 3.4.21.-]
MSEDJ_44790: peptidase S13 (D-alanyl-D-alanine carboxypeptidase [K07259; EC 3.4.16.4, 3.4.21.-]
